Organism: Oryza sativa Kitaake
Source: MapMan bin assignment (PLAZA 5.0)

Genes assigned to this bin (2):
- OsKitaake05g037700
- OsKitaake01g168300

MapMan bin: Chromatin organisation > nucleosome remodeling > ISWI chromatin remodeling complexes > shared ATPase component (CHR11/CHR17)
Identifier: 12.4.2.1
Parent bin: Chromatin organisation > nucleosome remodeling > ISWI chromatin remodeling complexes
